Organism: Vibrio genomosp. F10. Proteins placed by automatic annotation (unreviewed entries).

Sub-pathway: heme O from protoheme
Step 1 of 1: heme o synthase (EC 2.5.1.141). Genes: cyoE (A6E14_04640, A0A1B9R2D1)
  heme b + (2E,6E)-farnesyl diphosphate + H2O = Fe(II)-heme o + diphosphate [RHEA:28070]

Pathway: heme O biosynthesis (porphyrin-containing compound metabolism) in Vibrio genomosp. F10.
